Translation factors in Helcobacillus massiliensis UMB10441

Genome GCF_033106145.1 (Actinomycetota); 11 of 21 orthologous groups present.

- TufA, Translation elongation factor EF-Tu, a GTPase (COG0050): R3I40_RS07590 (WP_317699932.1, 395 aa)
- Pth, Peptidyl-tRNA hydrolase (COG0193; EC 3.1.1.29): R3I40_RS05965 (WP_183374799.1, 200 aa)
- PrfA, Protein chain release factor RF1 (COG0216): R3I40_RS03265 (WP_285262050.1, 366 aa)
- Efp, Translation elongation factor P (EF-P)/translation initiation factor 5A (eIF-5A) (COG0231): R3I40_RS04470 (WP_183374257.1, 185 aa)
- Tsf, Translation elongation factor EF-Ts (COG0264): R3I40_RS01500 (WP_285262353.1, 274 aa)
- InfC, Translation initiation factor IF-3 (COG0290): R3I40_RS01950 (WP_239375543.1, 177 aa)
- InfA, Translation initiation factor IF-1 (COG0361): R3I40_RS07455 (WP_183375588.1, 73 aa)
- FusA, Translation elongation factor EF-G, a GTPase (COG0480): R3I40_RS07595 (WP_183375647.1, 715 aa)
- InfB, Translation initiation factor IF-2, a GTPase (COG0532): R3I40_RS01580 (WP_259923750.1, 975 aa)
- PrfB, Protein chain release factor PrfB (COG1186): R3I40_RS02745 (WP_183375238.1, 371 aa)
- SelB, Selenocysteine-specific translation elongation factor SelB (COG3276): R3I40_RS04115 (WP_285261556.1, 608 aa)
Not found in this genome: SUI1 (COG0023), SUI2 (COG1093), GCD2 (COG1184), eRF1 (COG1503), GCD7 (COG1601), TIF6 (COG1976), EFB1 (COG2092), PrfC (COG4108), TEF1 (COG5256), GCD11 (COG5257)
